# Cytoskeleton organisation > actin and tubulin folding > CCT chaperonin folding complex > subunit gamma (CCT3)

Organism: Trifolium pratense
Source: MapMan bin assignment (PLAZA 5.0)

Genes assigned to this bin (1):
- TPR.G8855

Identifier: 20.3.1.3
Parent bin: Cytoskeleton organisation > actin and tubulin folding > CCT chaperonin folding complex
